# Protein homeostasis > ubiquitin-proteasome system > N-degron pathways > Ac/N-degron pathway > Doa10 E3 ubiquitin ligase complex > E3 ubiquitin ligase component Doa10

Organism: Daucus carota
Source: MapMan bin assignment (PLAZA 5.0)

Genes assigned to this bin (2):
- DCAR_022010
- DCAR_029075

Identifier: 19.2.1.1.1.1
Parent bin: Protein homeostasis > ubiquitin-proteasome system > N-degron pathways > Ac/N-degron pathway > Doa10 E3 ubiquitin ligase complex
